# Chromatin organisation > nucleosome remodeling > SWR1 chromatin remodeling complex > SWR1/NuA4-complexes shared module > recruitment factor component SWC4

Organism: Triticum aestivum
Source: MapMan bin assignment (PLAZA 5.0)

Genes assigned to this bin (3):
- LOC123065133 (SWR1-complex protein 4)
- LOC123142747 (SWR1-complex protein 4)
- LOC123182821 (SWR1-complex protein 4)

Identifier: 12.4.4.7.3
Parent bin: Chromatin organisation > nucleosome remodeling > SWR1 chromatin remodeling complex > SWR1/NuA4-complexes shared module
